Gut microbiome atlas model msp_1235: Glycerophospholipid metabolism
Organism: unclassified Clostridiales 2 (metagenomic species pangenome msp_1235)
5 reactions.
The model file names no subsystems; reactions are grouped by the subsystem or pathway that their identifiers have in BiGG, VMH, KEGG or MetaCyc, so a group may be only a fragment of its pathway.

reaction | equation | compartment | EC | gene rule | PMID
rxn00611: sn-Glycerol-3-phosphate:NAD+ 2-oxidoreductase | NADH + H+ + Glycerone-phosphate → NAD + Glycerol-3-phosphate | cytosol | 1.1.1.8, 1.1.1.94, 1.1.1.261 | - | -
rxn06045: CDPdiacylglycerol:sn-glycerol-3-phosphate 3-phosphatidyltransferase | Glycerol-3-phosphate + CDP-diacylglycerol → CMP + Phosphatidylglycerophosphate | cytosol | 2.7.8.5 | - | -
rxn06043: CTP:phosphatidate cytidyltransferase | CTP + 1,2-diacyl-sn-glycerol 3-phosphate ⇌ PPi + CDP-diacylglycerol | cytosol | 2.7.7.41 | - | -
rxn06081 | CDP-diacylglycerol + Phosphatidylglycerol → CMP + Cardiolipin | cytosol | 2.7.8.- | - | -
rxn07267: cardiolipin synthase | 2 Phosphatidylglycerol ⇌ Glycerol + Cardiolipin | cytosol | 2.7.8.- | - | -